# Folate transport and metabolism - Nonomuraea fuscirosea
KEGG pathway nfs04981
Organism: Nonomuraea fuscirosea (Prokaryotes > Bacteria > Actinomycetota > Nonomuraea)
Genes are placed on KEGG's reference pathway by orthology. The organism may not use every step.
Class: Organismal Systems > Digestive system

## Genes
* OIE67_53430: 5-formyltetrahydrofolate cyclo-ligase [K01934; EC 6.3.3.2]
* OIE67_08050: serine hydroxymethyltransferase [K00600; EC 2.1.2.1]
* OIE67_37890: serine hydroxymethyltransferase [K00600; EC 2.1.2.1]
* mmuM (OIE67_28790): homocysteine S-methyltransferase [K00547; EC 2.1.1.10]
* metH (OIE67_13185): methionine synthase [K00548; EC 2.1.1.13]
